MapMan bin: DNA damage response > DNA damage sensing and signalling > DNA damage checkpoint activation > ATR-ATRIP DNA damage sensor complex > kinase component ATR
Species: Vaccinium macrocarpon
Database: MapMan bin assignment (PLAZA 5.0)
Identifier: 14.1.3.1.1
Parent bin: DNA damage response > DNA damage sensing and signalling > DNA damage checkpoint activation > ATR-ATRIP DNA damage sensor complex

Genes assigned to this bin (1):
- vmacro02297
